Organism: Altericroceibacterium indicum. Proteins placed by automatic annotation (unreviewed entries).

Sub-pathway: GMP from XMP (L-Gln route)
Step 1 of 1: GMP synthase (glutamine-hydrolyzing) (EC 6.3.5.2). Genes: guaA (GRI39_09630, A0A845ABZ8)
  XMP + L-glutamine + ATP + H2O = GMP + L-glutamate + AMP + diphosphate + 2 H(+) [RHEA:11680]

Pathway: GMP biosynthesis (purine metabolism) in Altericroceibacterium indicum.
